Target: A6HUX8
Organism: Rattus norvegicus (translated from human by orthology)
Evidence: text mining, prediction, high-throughput screens or automatic expansion of pathway diagrams; not curated as such by hand
Identifier: A6HUX8

Text-mined or predicted regulation:
1. Transcription factors without a cited paper, each regulates transcription of A6HUX8: A0A8I5ZMQ8, Egr1 [PAZAR, DoRothEA confidence D]